# DNA damage response > homologous recombination repair (HR) > BRCA1-BARD1 DNA-damage response heterodimer

Organism: Sequoiadendron giganteum
Source: MapMan bin assignment (PLAZA 5.0)

DNA damage response > homologous recombination repair (HR) > BRCA1-BARD1 DNA-damage response heterodimer > component BRCA1/BARD1 (2):
SEGI_00098, SEGI_28504

Identifier: 14.3.1
Parent bin: DNA damage response > homologous recombination repair (HR)
Child terms with annotated genes: DNA damage response > homologous recombination repair (HR) > BRCA1-BARD1 DNA-damage response heterodimer > component BRCA1/BARD1 (2)
